Sulfur metabolism in Corynebacterium glyciniphilum AJ 3170
Subsystem of EMBL GEMs Corynebacterium glyciniphilum AJ 3170, a genome-scale metabolic model of Corynebacterium glyciniphilum AJ 3170. It holds 3 reactions and 2 genes.
The model file names no subsystems; reactions are grouped by the subsystem or pathway that their identifiers have in BiGG, VMH, KEGG or MetaCyc, so a group may be only a fragment of its pathway.

1. FMNH2 dependent monooxygenase
   Reduced FMN + O2 + Taurine -> Aminoacetaldehyde + FMN + H+ + H2O + Sulfite  (cytosol)
   Genes: WP_038550705.1

2. Aminoacetaldehyde oxidation
   Aminoacetaldehyde + H2O + Nicotinamide adenine dinucleotide -> Glycine + 2 H+ + Nicotinamide adenine dinucleotide - reduced  (cytosol)
   Genes: WP_038545312.1

3. Sulfite reductase (NADPH2), EC 1.8.1.2
   5 H+ + 3 Nicotinamide adenine dinucleotide phosphate - reduced + Sulfite -> 3 H2O + Hydrogen sulfide + 3 Nicotinamide adenine dinucleotide phosphate  (cytosol)